# Secondary metabolism > phenolics > flavonoid biosynthesis > dihydroflavonols > flavanone 3-hydroxylase

Organism: Brachypodium distachyon
Source: MapMan bin assignment (PLAZA 5.0)

Genes assigned to this bin (1):
- LOC100823527 (flavanone 3-dioxygenase 1)

Identifier: 9.2.2.5.3
Parent bin: Secondary metabolism > phenolics > flavonoid biosynthesis > dihydroflavonols
